Organism: Zea mays
Source: MapMan bin assignment (MapMan store resource 537)

Genes assigned to this bin (1):
- LOC100381411 (Alpha-glucan water dikinase 1 chloroplastic)

MapMan bin: Carbohydrate metabolism > starch metabolism > degradation > phosphorylation > glucan, water dikinase (GWD)
Identifier: 3.2.3.1.1
Parent bin: Carbohydrate metabolism > starch metabolism > degradation > phosphorylation
